A6HTZ0
Organism: Rattus norvegicus (translated from human by orthology)
Identifier: A6HTZ0

Regulation collected from pathway and interaction resources:
- A0A0G2JSI8 regulates transcription of A6HTZ0 [HTRIdb; PMID 20610535]